MapMan bin: Protein biosynthesis > ribosome biogenesis > large ribosomal subunit (LSU) > LSU proteome > component RPL21
Species: Avicennia marina
Database: MapMan bin assignment (PLAZA 5.0)
Identifier: 17.1.2.1.21
Parent bin: Protein biosynthesis > ribosome biogenesis > large ribosomal subunit (LSU) > LSU proteome

Genes assigned to this bin (3):
- MSTRG.10852
- MSTRG.183
- MSTRG.19920
